Pentose phosphate pathway in Desulfotignum phosphitoxidans DSM 13687

Class: Carbohydrate degradation. Proteins placed by automatic annotation (unreviewed entries).

Sub-pathway: D-glyceraldehyde 3-phosphate and beta-D-fructose 6-phosphate from D-ribose 5-phosphate and D-xylulose 5-phosphate (non-oxidative stage)
Step 2 of 3: transaldolase (EC 2.2.1.2). Genes: tal (Dpo_2c03050, S0G6V3)
  D-sedoheptulose 7-phosphate + D-glyceraldehyde 3-phosphate = D-erythrose 4-phosphate + beta-D-fructose 6-phosphate [RHEA:17053]
